Organism: Oryza brachyantha
Source: MapMan bin assignment (PLAZA 5.0)

Genes assigned to this bin (3):
- LOC102711957 (coatomer subunit alpha-3)
- OB03G38700
- OB05G15080

MapMan bin: Vesicle trafficking > Golgi-ER retrograde trafficking > Coat protein I (COPI) coatomer machinery > coat protein complex > subunit alpha
Identifier: 22.2.1.1.1
Parent bin: Vesicle trafficking > Golgi-ER retrograde trafficking > Coat protein I (COPI) coatomer machinery > coat protein complex
